Carbohydrate-active enzymes of one genome, by CAZy family (locus or protein name [GenBank protein]).
Glycoside Hydrolases (GH) in 92 proteins; GlycosylTransferases (GT) in 44 proteins; Polysaccharide Lyases (PL) in 7 proteins; Carbohydrate Esterases (CE) in 5 proteins; Auxiliary Activitys (AA) in 1 proteins; Carbohydrate-Binding Modules (CBM) in 21 proteins

GH1 (9): AGF18_16545 [APB45440.1]; AGF18_15890 [APB47880.1]; AGF18_13640 [APB44899.1]; AGF18_08010 [APB43873.1]; AGF18_14935 [APB45134.1]; AGF18_28750 [APB47708.1]; AGF18_11960 [APB44597.1]; AGF18_01825 [APB42719.1]; AGF18_14845 [APB45116.1]
GH2 (2): AGF18_07425 (LacZ) [APB43764.1]; AGF18_17865 [APB45692.1]
GH3 (4): AGF18_04445 [APB43205.1]; AGF18_03535 [APB47747.1]; AGF18_09365 [APB44118.1]; AGF18_11920 [APB44589.1]
GH4 (6): AGF18_23420 [APB46719.1]; AGF18_24070 [APB46840.1]; AGF18_11220 [APB44456.1]; AGF18_20590 [APB46206.1]; AGF18_04310 [APB43179.1]; AGF18_20925 [APB46270.1]
GH5+CBM35 (1): AGF18_14940 [APB45135.1]
GH8 (2): AGF18_19945 [APB46081.1]; AGF18_19895 [APB46071.1]
GH13 (6): AGF18_20180 [APB46126.1]; AGF18_08255 [APB43915.1]; AGF18_06260 [APB43545.1]; AGF18_24080 [APB46842.1]; AGF18_08285 [APB43920.1]; AGF18_10830 [APB44389.1]
GH18 (1): AGF18_04095 [APB43138.1]
GH18+CBM5 (2): AGF18_25320 [APB47067.1]; AGF18_00485 [APB42475.1]
GH19 (1): AGF18_10655 [APB44358.1]
GH19+CBM73 (1): AGF18_26380 [APB47270.1]
GH23 (7): AGF18_23155 [APB46669.1]; AGF18_09490 [APB47815.1]; AGF18_16920 [APB45512.1]; AGF18_25180 [APB47039.1]; AGF18_09385 (EmtA) [APB44121.1]; AGF18_13960 [APB44959.1]; AGF18_28485 [APB47658.1]
GH23+CBM50+CBM50 (1): AGF18_26550 [APB47295.1]
GH24 (4): AGF18_03915 [APB43108.1]; AGF18_19835 [APB46060.1]; AGF18_06500 [APB47776.1]; AGF18_10385 [APB44306.1]
GH28 (2): AGF18_27065 [APB47390.1]; AGF18_28610 [APB47681.1]
GH31 (2): AGF18_01850 [APB42724.1]; AGF18_20600 [APB46208.1]
GH32 (2): AGF18_15955 [APB47881.1]; AGF18_28775 [APB47712.1]
GH33 (1): AGF18_07290 [APB43739.1]
GH36 (1): AGF18_21760 [APB46429.1]
GH37 (2): AGF18_19825 [APB46058.1]; AGF18_09380 [APB44120.1]
GH39 (1): AGF18_11485 [APB44505.1]
GH42 (1): AGF18_27865 [APB47541.1]
GH43 (1): AGF18_25900 [APB47179.1]
GH43+CBM91 (3): AGF18_17320 [APB45586.1]; AGF18_17960 [APB45709.1]; AGF18_04790 [APB43266.1]
GH53 (1): AGF18_27860 [APB47540.1]
GH63 (1): AGF18_17890 [APB47894.1]
GH77 (1): AGF18_19305 [APB45959.1]
GH78 (1): AGF18_05775 [APB43454.1]
GH88 (1): AGF18_21685 [APB46414.1]
GH91 (1): AGF18_21790 [APB46433.1]
GH102 (1): AGF18_15535 [APB45250.1]
GH103 (1): AGF18_14765 [APB45100.1]
GH104 (1): AGF18_17690 [APB45658.1]
GH105 (1): AGF18_10210 [APB44273.1]
GH108 (6): AGF18_05040 [APB43311.1]; AGF18_28395 [APB47641.1]; AGF18_09595 [APB44157.1]; AGF18_21500 [APB46379.1]; AGF18_17070 [APB45540.1]; AGF18_25310 [APB47065.1]
GH127 (1): AGF18_13030 [APB44791.1]
GH186 (2): AGF18_03280 (MdoG) [APB42988.1]; AGF18_05480 (MdoD) [APB43396.1]
GHnc (4): LG42_00140 [AJE44627.1]; AGF18_20175 [APB46125.1]; AGF18_30835 [APB48367.1]; AGF18_03480 [APB43026.1]
GT2 (9): AGF18_19905 (BcsA) [APB46073.1]; AGF18_19625 [APB46019.1]; AGF18_19965 [APB46085.1]; AGF18_20385 [APB46167.1]; AGF18_26710 [APB47325.1]; AGF18_14385 [APB45034.1]; AGF18_20375 [APB46165.1]; AGF18_20310 [APB46152.1]; AGF18_03285 [APB42989.1]
GT4 (10): AGF18_26700 [APB47323.1]; AGF18_11490 [APB44506.1]; AGF18_11425 [APB44495.1]; AGF18_20365 [APB46163.1]; AGF18_26705 [APB47324.1]; AGF18_20370 [APB46164.1]; AGF18_11510 [APB44510.1]; AGF18_11515 [APB44511.1]; AGF18_02575 [APB42859.1]; AGF18_11420 [APB44494.1]
GT4+GT4+GT4 (1): AGF18_11430 [APB44496.1]
GT5 (1): AGF18_19360 [APB45970.1]
GT9 (5): AGF18_20360 [APB46162.1]; AGF18_04045 [APB47753.1]; AGF18_20330 [APB46156.1]; AGF18_20350 [APB46160.1]; AGF18_20335 [APB46157.1]
GT19 (1): AGF18_26360 [APB47266.1]
GT20 (1): AGF18_10225 [APB44276.1]
GT26 (1): AGF18_22305 [APB46523.1]
GT28 (1): AGF18_25800 [APB47159.1]
GT30 (1): AGF18_20380 [APB46166.1]
GT35 (2): AGF18_19310 [APB45960.1]; AGF18_19355 [APB45969.1]
GT51 (4): AGF18_13785 [APB44926.1]; AGF18_26195 [APB47234.1]; AGF18_19270 [APB45954.1]; AGF18_18480 [APB45807.1]
GT56 (1): AGF18_22295 [APB46521.1]
GT73 (1): AGF18_20340 [APB46158.1]
GT83 (1): AGF18_19610 [APB46016.1]
GT119 (2): AGF18_25795 [APB47158.1]; AGF18_00785 [APB42533.1]
GT120 (1): AGF18_22300 [APB46522.1]
GT121 (1): AGF18_20345 [APB46159.1]
PL2 (1): AGF18_02975 [APB42932.1]
PL9 (1): AGF18_21155 [APB46315.1]
PL17 (1): AGF18_09860 [APB44204.1]
PL22 (2): AGF18_15980 [APB45333.1]; AGF18_15945 [APB45327.1]
PL38 (2): AGF18_09855 [APB44203.1]; AGF18_09830 [APB47820.1]
CE4 (1): AGF18_02910 [APB42921.1]
CE8 (2): AGF18_01535 [APB42663.1]; AGF18_05615 [APB43423.1]
CE9 (1): AGF18_00945 [APB42557.1]
CE11 (1): AGF18_25830 [APB47165.1]
AA10+CBM73 (1): AGF18_24105 [APB46847.1]
CBM34+GH13 (1): AGF18_27300 [APB47434.1]
CBM41+CBM48+GH13 (1): AGF18_26180 [APB47231.1]
CBM48+GH13 (4): AGF18_06255 [APB43544.1]; AGF18_19370 [APB45972.1]; AGF18_06265 [APB43546.1]; AGF18_19375 [APB45973.1]
CBM50 (4): AGF18_10110 [APB44253.1]; AGF18_02795 [APB42899.1]; AGF18_16455 [APB45423.1]; AGF18_15210 (NlpD) [APB45187.1]
CBMnc (1): AGF18_08620 [APB43983.1]

Together, these records describe Klebsiella oxytoca CAV1015.